One subsystem of Gut microbiome atlas model msp_1636, a genome-scale metabolic model of unclassified Prevotella (metagenomic species pangenome msp_1636): 7 reactions.
The model file names no subsystems; reactions are grouped by the subsystem or pathway that their identifiers have in BiGG, VMH, KEGG or MetaCyc, so a group may be only a fragment of its pathway.

- H2O + Glycerophosphocholine → Glycerol-3-phosphate + Choline in the cytosol. sn-Glycero-3-phosphocholine glycerophosphohydrolase (EC 3.1.4.2, 3.1.4.46), no gene assigned.
- FAD + Glycerol-3-phosphate ⇌ Glycerone-phosphate + FADH2 in the cytosol. sn-Glycerol-3-phosphate:(acceptor) 2-oxidoreductase (EC 1.1.99.5), no gene assigned.
- NADH + H+ + Glycerone-phosphate → NAD + Glycerol-3-phosphate in the cytosol. sn-Glycerol-3-phosphate:NAD+ 2-oxidoreductase (EC 1.1.1.8, 1.1.1.94, 1.1.1.261), no gene assigned.
- H2O + Glycerophosphoethanolamine → Glycerol-3-phosphate + Aminoethanol in the cytosol. sn-Glycero-3-phosphoethanolamine glycerophosphohydrolase (EC 3.1.4.2, 3.1.4.46), no gene assigned.
- CTP + 1,2-diacyl-sn-glycerol 3-phosphate ⇌ PPi + CDP-diacylglycerol in the cytosol. CTP:phosphatidate cytidyltransferase (EC 2.7.7.41), no gene assigned.
- H2O + Phosphatidylglycerophosphate → Phosphate + H+ + Phosphatidylglycerol in the cytosol. Phosphatidylglycerophosphate phosphohydrolase (EC 3.1.3.27), no gene assigned.
- 2 Phosphatidylglycerol ⇌ Glycerol + Cardiolipin in the cytosol. cardiolipin synthase (EC 2.7.8.-), no gene assigned.

Subsystem: Glycerophospholipid metabolism